A KEGG organism pathway
Organism: Lacinutrix venerupis (Prokaryotes > Bacteria > Bacteroidota > Lacinutrix)
Derived from the reference map by orthology, which does not show that the pathway is active here.

Reactions:
* Chloroacetaldehyde => Chloroacetic acid. Chloroacetaldehyde + NAD+ + H2O <=> Chloroacetic acid + NADH + H+ (R05286, EC 1.2.1.3). Catalysed by aldehyde dehydrogenase (NAD+): BWR22_08455.
* Chloroacetic acid => Glycolate. Chloroacetic acid + H2O <=> Glycolate + Hydrochloric acid (R05287, EC 3.8.1.2). Catalysed by 2-haloacid dehalogenase: BWR22_12040.
* trans-3-Chloroallyl aldehyde => trans-3-Chloroacrylic acid. trans-3-Chloroallyl aldehyde + H2O <=> trans-3-Chloroacrylic acid + 2 H+ (R05237, EC 1.2.1.3). Catalysed by aldehyde dehydrogenase (NAD+): BWR22_08455.
* cis-3-Chloroallyl aldehyde => cis-3-Chloroacrylic acid. cis-3-Chloroallyl aldehyde + H2O <=> cis-3-Chloroacrylic acid + 2 H+ (R05238, EC 1.2.1.3). Catalysed by aldehyde dehydrogenase (NAD+): BWR22_08455.

Name of this pathway: Chloroalkane and chloroalkene degradation - Lacinutrix venerupis
KEGG pathway lvn00625
Class: Metabolism > Xenobiotics biodegradation and metabolism
